MapMan bin: Protein modification > phosphorylation > protein kinase (TTK)
Species: Quercus lobata
Database: MapMan bin assignment (PLAZA 5.0)
Identifier: 18.4.16
Parent bin: Protein modification > phosphorylation

Genes assigned to this bin (1):
- PPK1 (putative protein kinase 1)
